Pathway: ABC transporters - Athalassotoga saccharophila
KEGG pathway asac02010
Organism: Athalassotoga saccharophila (Prokaryotes > Bacteria > Thermotogota > Athalassotoga)
Genes are placed on KEGG's reference pathway by orthology. The organism may not use every step.
Class: Environmental Information Processing > Membrane transport

The ATP-binding cassette (ABC) transporters form one of the largest known protein families, and are widespread in bacteria, archaea, and eukaryotes. They couple ATP hydrolysis to active transport of a wide variety of substrates such as ions, sugars, lipids, sterols, peptides, proteins, and drugs. The structure of a prokaryotic ABC transporter usually consists of three components; typically two integral membrane proteins each having six transmembrane segments, two peripheral proteins that bind and hydrolyze ATP, and a periplasmic (or lipoprotein) substrate-binding protein. Many of the genes for the three components form operons as in fact observed in many bacterial and archaeal genomes. On the other hand, in a typical eukaryotic ABC transporter, the membrane spanning protein and the ATP-binding protein are fused, forming a multi-domain protein with the membrane-spanning domain (MSD) and the nucleotide-binding domain (NBD).

Interactions and regulation (reference wiring, genes placed by orthology):
  Key: -> activation, -| inhibition, => induced expression, =| repressed expression, --- binding, -+- dissociation, ..> indirect effect, -/- lost interaction, ... state change.
  Orthophosphate is linked to the complex of ATHSA_1007 [pstB] + ATHSA_1008 [pstA] + ATHSA_1009 [pstC] + ATHSA_1010 [pstS] (relation type not given)
  Thiamine is linked to the complex of ATHSA_1047 [thiP] + ATHSA_1048 [thiB] (relation type not given)
  Lipoprotein is linked to the complex of ATHSA_1548 [lolD] + ATHSA_1547 [lolC_E_F] (relation type not given)
  Lipopolysaccharide is linked to ATHSA_0949 [lptB] (relation type not given)
  Maltose/Maltodextrin is linked to the complex of ATHSA_0554 [msmX] + ATHSA_1945 [malG] + ATHSA_1946 [malF] + ATHSA_1947 [malE] (relation type not given)
  Galactose oligosaccharide/Cyclomaltodextrin/Maltodextrin is linked to ATHSA_0554 [msmX] (relation type not given)
  L-Valine/L-Leucine/L-Isoleucine is linked to the complex of ATHSA_0215 [livF]/ATHSA_1018 [livF] + ATHSA_0216 [livG]/ATHSA_1017 [livG] + ATHSA_0217 [livM]/ATHSA_1020 [livM] + ATHSA_0218 [livH]/ATHSA_1019 [livH] + ATHSA_0219 [livK]/ATHSA_1016 [livK]/ATHSA_1805 [livK] (relation type not given)
  Melibiose/Raffinose/Isomaltotriose is linked to ATHSA_0554 [msmX] (relation type not given)
  Mannitol/D-Sorbitol is linked to ATHSA_0554 [msmX] (relation type not given)
  Sucrose/Maltose/alpha,alpha-Trehalose is linked to ATHSA_0554 [msmX] (relation type not given)
  Digalacturonate is linked to the complex of ATHSA_0698 [aguG] + ATHSA_0697 [aguF] + ATHSA_0696 [aguE] (relation type not given)
  alpha,alpha-Trehalose/Maltose is linked to the complex of ATHSA_0938 [thuG] + ATHSA_0937 [thuF] + ATHSA_0936 [thuE] (relation type not given)
  Cellobiose is linked to ATHSA_0554 [msmX] (relation type not given)
  alpha-1,5-L-Arabinobiose/alpha-1,5-L-Arabinotriose/alpha-1,5-L-Arabinotetraose is linked to ATHSA_0554 [msmX] (relation type not given)
  Chitobiose is linked to ATHSA_0554 [msmX] (relation type not given)
  D-Glucose/D-Mannose is linked to the complex of ATHSA_0554 [msmX] + ATHSA_1334 [gtsC] + ATHSA_1335 [gtsB] + ATHSA_1336 [gtsA] (relation type not given)
  Adenosine/Inosine/Uridine is linked to the complex of ATHSA_0121 [bmpA] group (ATHSA_0121 [bmpA], ATHSA_0122 [bmpA], ATHSA_0211 [bmpA], ATHSA_0467 [bmpA]) + ATHSA_0118 [nupC]/ATHSA_0208 [nupC] + ATHSA_0120 [nupA]/ATHSA_0210 [nupA] + ATHSA_0119 [nupB]/ATHSA_0209 [nupB] (relation type not given)
  Zinc cation is linked to the complex of ATHSA_1904 [znuC] + ATHSA_1905 [znuB] + ATHSA_1903 [znuA] (relation type not given)
  AI-2/D-Ribose/D-Xylose is linked to the complex of ATHSA_1749 [rbsC] + ATHSA_1750 [rbsB] (relation type not given)
  Biotin is linked to ATHSA_0772 [bioY] (relation type not given)
  D-Rhamnose is linked to the complex of ATHSA_0247 [rhaT] + ATHSA_0245 [rhaQ] + ATHSA_0246 [lsrC] + ATHSA_0244 [rhaS] (relation type not given)
  AI-2 is linked to ATHSA_0246 [lsrC] (relation type not given)
  Biotin is linked to the complex of ATHSA_1248 [ecfT]/ATHSA_1608 [ecfT] + ATHSA_1074 [ecfA1] + ATHSA_0772 [bioY] + ATHSA_1073 [ecfA2] (relation type not given)
  sn-Glycerol 3-phosphate is linked to the complex of ATHSA_0590 [ugpE] + ATHSA_0589 [ugpA] + ATHSA_0588 [ugpB] (relation type not given)

Genes:
  ATHSA_1048: thiamin ABC transporter, substrate-binding component [K02064]
  ATHSA_1047: thiamin ABC transporter, transmembrane component [K02063]
  ATHSA_1947: maltodextrin ABC transporter, substrate-binding protein MdxE [K10108]
  ATHSA_1946: maltodextrin ABC transporter, permease protein MdxF [K10109]
  ATHSA_1945: maltodextrin ABC transporter, permease protein MdxG [K10110]
  ATHSA_0554: maltose/maltodextrin transport ATP-binding protein MalK [K10112; EC 7.5.2.-]
  ATHSA_0696: sn-glycerol-3-phosphate-binding periplasmic protein UgpB [K17241]
  ATHSA_0697: lactose transport system permease protein LacF [K17242]
  ATHSA_0698: L-arabinose transport system permease protein AraQ [K17243]
  ATHSA_0936: maltodextrin ABC transporter, substrate-binding protein MdxE [K10236]
  ATHSA_0937: maltodextrin ABC transporter, permease protein MdxF [K10237]
  ATHSA_0938: maltodextrin ABC transporter, permease protein MdxG [K10238]
  ATHSA_0121: ABC transporter, substrate-binding protein [K07335]
  ATHSA_0122: ABC transporter, substrate-binding protein [K07335]
  ATHSA_0211: ABC transporter, substrate-binding protein [K07335]
  ATHSA_0467: membrane lipoprotein TmpC [K07335]
  ATHSA_0119: nucleoside ABC transporter, permease protein 1 [K23535]
  ATHSA_0209: ABC transporter, permease protein 1 [K23535]
  ATHSA_0118: nucleoside ABC transporter, permease protein 2 [K23536]
  ATHSA_0208: ABC transporter, permease protein 2 [K23536]
  ATHSA_0120: xylose import ATP-binding protein XylG [K23537]
  ATHSA_0210: ABC transporter, ATP-binding protein [K23537]
  ATHSA_1336: putative sugar-binding periplasmic protein [K17315]
  ATHSA_1335: L-arabinose transport system permease protein AraP [K17316]
  ATHSA_1334: inner membrane ABC transporter permease protein YcjP [K17317]
  ATHSA_1750: ribose ABC transport system, periplasmic ribose-binding protein RbsB [K10439]
  ATHSA_1749: ribose ABC transport system, permease protein RbsC [K10440]
  ATHSA_0244: L-rhamnose ABC transporter, substrate-binding component [K10559]
  ATHSA_0246: ribose ABC transport system, permease protein RbsC [K10556, K10560]
  ATHSA_0245: ribose ABC transport system, permease protein RbsC [K10561]
  ATHSA_0247: ribose import ATP-binding protein RbsA [K10562; EC 7.5.2.-]
  ATHSA_0588: glycerol-3-phosphate ABC transporter, substrate-binding protein UgpB [K05813]
  ATHSA_0589: glycerol-3-phosphate ABC transporter, permease protein UgpA [K05814]
  ATHSA_0590: glycerol-3-phosphate ABC transporter, permease protein UgpE [K05815]
  ATHSA_1010: phosphate-binding protein PstS [K02040]
  ATHSA_1009: phosphate transport system permease protein PstC [K02037]
  ATHSA_1008: phosphate transport system permease protein PstA [K02038]
  ATHSA_1007: phosphate import ATP-binding protein PstB 3 [K02036; EC 7.3.2.1]
  ATHSA_0219: branched-chain amino acid ABC transporter, amino acid-binding protein [K01999]
  ATHSA_1016: branched-chain amino acid ABC transporter, amino acid-binding protein [K01999]
  ATHSA_1805: leucine-, isoleucine-, valine-, threonine-, and alanine-binding protein [K01999]
  ATHSA_0218: high-affinity branched-chain amino acid transport system permease protein LivH [K01997]
  ATHSA_1019: high-affinity branched-chain amino acid transport system permease protein LivH [K01997]
  ATHSA_0217: branched-chain amino acid transport system permease protein LivM [K01998]
  ATHSA_1020: branched-chain amino acid transport system permease protein LivM [K01998]
  ATHSA_0216: branched-chain amino acid transport ATP-binding protein LivG [K01995]
  ATHSA_1017: branched-chain amino acid transport ATP-binding protein LivG [K01995]
  ATHSA_0215: branched-chain amino acid transport ATP-binding protein LivF [K01996]
  ATHSA_1018: branched-chain amino acid transport ATP-binding protein LivF [K01996]
  ATHSA_1903: putative metal ABC transporter substrate-binding protein Hpf [K09815]
  ATHSA_1905: high-affinity zinc uptake system membrane protein ZnuB [K09816]
  ATHSA_1904: high-affinity zinc uptake system ATP-binding protein ZnuC [K09817; EC 7.2.2.20]
  ATHSA_0772: biotin transporter BioY [K03523]
  ATHSA_1248: energy-coupling factor transporter transmembrane protein EcfT [K16785]
  ATHSA_1608: energy-coupling factor transporter transmembrane protein EcfT [K16785]
  ATHSA_1074: energy-coupling factor transporter ATP-binding protein EcfA1 [K16786; EC 7.-.-.-]
  ATHSA_1073: energy-coupling factor transporter ATP-binding protein EcfA2 [K16787; EC 7.-.-.-]
  ATHSA_1547: lipoprotein-releasing system transmembrane protein LolE [K09808]
  ATHSA_1548: lipoprotein-releasing system ATP-binding protein LolD [K09810; EC 7.6.2.-]
  ATHSA_0949: lipopolysaccharide export system ATP-binding protein LptB [K06861; EC 7.5.2.5]
  ATHSA_1977: putative multidrug resistance ABC transporter ATP-binding/permease protein YheI [K18889]
  ATHSA_0002: putative ABC transporter ATP-binding protein [K18890]
